Galactose metabolism - Thermobifida halotolerans
KEGG pathway thao00052
Organism: Thermobifida halotolerans (Prokaryotes > Bacteria > Actinomycetota > Thermobifida)
Derived from the reference map by orthology, which does not show that the pathway is active here.
Class: Metabolism > Carbohydrate metabolism

Galactose degradation, Leloir pathway, galactose => alpha-D-glucose-1P (module M00632, partly present):
(1) D-Galactose <=> alpha-D-Galactose (R10619, EC 5.1.3.3). Catalysed by aldose 1-epimerase: NI17_002820.
(2) alpha-D-Galactose => alpha-D-Galactose 1-phosphate. ATP + alpha-D-Galactose <=> ADP + alpha-D-Galactose 1-phosphate (R01092, EC 2.7.1.6). Catalysed by galactokinase: NI17_015750.
(3) alpha-D-Galactose 1-phosphate + UDP-glucose <=> UDP-alpha-D-galactose + D-Glucose 1-phosphate. Reaction R00955. No gene is listed for this step.
(4) UDP-alpha-D-galactose <=> UDP-glucose. UDP-glucose <=> UDP-alpha-D-galactose (R00291, EC 5.1.3.2). Catalysed by UDP-glucose 4-epimerase: NI17_021215, NI17_006335, galE (NI17_015900), NI17_016675.

Further reactions:
D-Galactonate => 2-Dehydro-3-deoxy-D-galactonate. D-Galactonate <=> 2-Dehydro-3-deoxy-D-galactonate + H2O (R03033, EC 4.2.1.6). Catalysed by galactonate dehydratase: dgoD (NI17_011015).
D-Tagatose 6-phosphate <=> D-Tagatose 1,6-bisphosphate. D-Tagatose 6-phosphate + ATP <=> D-Tagatose 1,6-bisphosphate + ADP (R03236, EC 2.7.1.11). Catalysed by ATP-dependent phosphofructokinase / diphosphate-dependent phosphofructokinase: NI17_022920, NI17_002570.
alpha-D-Glucose <=> alpha-D-Glucose 6-phosphate. ATP + alpha-D-Glucose <=> ADP + alpha-D-Glucose 6-phosphate (R01786, EC 2.7.1.2). Catalysed by glucokinase: NI17_021825, NI17_002545.
Galactan => D-Galactose. Galactan + H2O <=> D-Galactose + Galactan (R01105, EC 3.2.1.23). Catalysed by beta-galactosidase: NI17_006380.
Sucrose => D-Glucose + D-Fructose. Sucrose + H2O <=> D-Fructose + D-Glucose (R00801, EC 3.2.1.20). Catalysed by alpha-glucosidase: NI17_001275, NI17_010905.
D-Glucose 1-phosphate <=> UDP-glucose. UTP + D-Glucose 1-phosphate <=> Diphosphate + UDP-glucose (R00289, EC 2.7.7.9). Catalysed by UTP--glucose-1-phosphate uridylyltransferase: galU (NI17_022555).
